Solute transport > carrier-mediated transport > CPA superfamily > CPA-1 family > proton:cation antiporter (NHX)
Tripterygium wilfordii, MapMan bin assignment (PLAZA 5.0)

Identifier: 24.2.8.1.1
Parent bin: Solute transport > carrier-mediated transport > CPA superfamily > CPA-1 family

Genes assigned to this bin (7):
TWI09G0660, TWI12G1453, TWI38G1584, TWI56G0507, TWI56G1127, TWI59G0923, TWI63G0350
